(S)-3-hydroxy-3-methylglutaryl-CoA degradation in Bos taurus

Class: Metabolic intermediate metabolism. Proteins placed by automatic annotation (unreviewed entries).

Sub-pathway: acetoacetate from (S)-3-hydroxy-3-methylglutaryl-CoA
Step 1 of 1: hydroxymethylglutaryl-CoA lyase (EC 4.1.3.4). Genes: HMGCLL1 (E1BK37), HMGCL (A0A3Q1MG92)
  (3S)-3-hydroxy-3-methylglutaryl-CoA = acetoacetate + acetyl-CoA [RHEA:24404]
